Pathway: Cysteine and methionine metabolism - Luteibacter sp. E-22
KEGG pathway luz00270
Organism: Luteibacter sp. E-22 (Prokaryotes > Bacteria > other Gammaproteobacteria > Luteibacter)
Projected from a reference pathway through KEGG orthologs, so not all of it need apply to this organism.
Only part of this genome's gene assignments is listed here.
Class: Metabolism > Amino acid metabolism

Reactions:
- L-Methionine => S-Adenosyl-L-methionine. Orthophosphate + Diphosphate + S-Adenosyl-L-methionine <=> ATP + L-Methionine + H2O (R00177, EC 2.5.1.6). Catalysed by S-adenosylmethionine synthetase: metK (ACN9M2_02810).
- S-Adenosyl-L-methionine => S-Adenosylmethioninamine. S-Adenosyl-L-methionine + H+ <=> S-Adenosylmethioninamine + CO2 (R00178, EC 4.1.1.50). Catalysed by S-adenosylmethionine decarboxylase: speD (ACN9M2_01975).
